Propanoate metabolism in Photobacterium phosphoreum
Subsystem of Photobacterium_phosphoreum_A38_bc82__testmultiplegenomes.RAST.fbamodel (TheMEMOLab/SalmonMicrobialGenomeAtlas_SMGA), a genome-scale metabolic model of Photobacterium phosphoreum. It holds 7 reactions and 14 genes.
The model file names no subsystems; reactions are grouped by the subsystem or pathway that their identifiers have in BiGG, VMH, KEGG or MetaCyc, so a group may be only a fragment of its pathway.

- CoA + 2-Oxobutyrate <=> Formate + Propionyl-CoA in the cytosol_0. propanoyl CoA formate C propanoyltransferase (EC 2.3.1.-, 2.3.1.54), encoded by Photobacterium_phosphoreum_A38_bc82__testmultiplegenomes.RAST.CDS.3270.
- Phosphate + Propionyl-CoA <=> CoA + Propionyl phosphate in the cytosol_0. propanoyl CoA phosphate propanoyltransferase (EC 2.3.1.-, 2.3.1.222, 2.3.1.8), encoded by Photobacterium_phosphoreum_A38_bc82__testmultiplegenomes.RAST.CDS.3248.
- Glycerone-phosphate => Phosphate + 2-Oxopropanal in the cytosol_0. glycerone phosphate phosphate lyase methylglyoxal forming (EC 4.2.3.3), encoded by Photobacterium_phosphoreum_A38_bc82__testmultiplegenomes.RAST.CDS.230.
- NADPH + H+ + 2-Oxopropanal <=> NADP + Acetol in the cytosol_0. aldose reductase (methylglyoxal) (EC 1.1.1.-), encoded by Photobacterium_phosphoreum_A38_bc82__testmultiplegenomes.RAST.CDS.4613.
- CoA + Propionyladenylate => AMP + H+ + Propionyl-CoA in the cytosol_0. Propionyladenylate CoA propionyltransferase (EC 6.2.1.1, 6.2.1.17), encoded by Photobacterium_phosphoreum_A38_bc82__testmultiplegenomes.RAST.CDS.2198.
- Methylisocitrate <=> H2O + cis-2-Methylaconitate in the cytosol_0. (2S,3R)-3-Hydroxybutane-1,2,3-tricarboxylate hydro-lyase (EC 4.2.1.99), encoded by Photobacterium_phosphoreum_A38_bc82__testmultiplegenomes.RAST.CDS.2881 or Photobacterium_phosphoreum_A38_bc82__testmultiplegenomes.RAST.CDS.2885 or Photobacterium_phosphoreum_A38_bc82__testmultiplegenomes.RAST.CDS.2883 or Photobacterium_phosphoreum_A38_bc82__testmultiplegenomes.RAST.CDS.2882.
- NADH + H+ + Propanal <=> NAD + Optal in the cytosol_0. Propane-1,3-diol:NAD+ 1-oxidoreductase (EC 1.1.1.1, 1.1.1.202), encoded by Photobacterium_phosphoreum_A38_bc82__testmultiplegenomes.RAST.CDS.2945 or Photobacterium_phosphoreum_A38_bc82__testmultiplegenomes.RAST.CDS.1324 or Photobacterium_phosphoreum_A38_bc82__testmultiplegenomes.RAST.CDS.1273 or Photobacterium_phosphoreum_A38_bc82__testmultiplegenomes.RAST.CDS.2950 or Photobacterium_phosphoreum_A38_bc82__testmultiplegenomes.RAST.CDS.3439.

Genes: Photobacterium_phosphoreum_A38_bc82__testmultiplegenomes.RAST.CDS.3270, Photobacterium_phosphoreum_A38_bc82__testmultiplegenomes.RAST.CDS.230, Photobacterium_phosphoreum_A38_bc82__testmultiplegenomes.RAST.CDS.3248, Photobacterium_phosphoreum_A38_bc82__testmultiplegenomes.RAST.CDS.2198, Photobacterium_phosphoreum_A38_bc82__testmultiplegenomes.RAST.CDS.2881, Photobacterium_phosphoreum_A38_bc82__testmultiplegenomes.RAST.CDS.2885, Photobacterium_phosphoreum_A38_bc82__testmultiplegenomes.RAST.CDS.2883, Photobacterium_phosphoreum_A38_bc82__testmultiplegenomes.RAST.CDS.2882, Photobacterium_phosphoreum_A38_bc82__testmultiplegenomes.RAST.CDS.4613, Photobacterium_phosphoreum_A38_bc82__testmultiplegenomes.RAST.CDS.2945, Photobacterium_phosphoreum_A38_bc82__testmultiplegenomes.RAST.CDS.1324, Photobacterium_phosphoreum_A38_bc82__testmultiplegenomes.RAST.CDS.1273, Photobacterium_phosphoreum_A38_bc82__testmultiplegenomes.RAST.CDS.2950, Photobacterium_phosphoreum_A38_bc82__testmultiplegenomes.RAST.CDS.3439